Spermidine biosynthesis in Enemella evansiae

Class: Amine and polyamine biosynthesis. Proteins placed by automatic annotation (unreviewed entries).

Sub-pathway: spermidine from putrescine
Step 1 of 1: spermidine synthase (EC 2.5.1.16). Genes: speE (CGZ94_13470, A0A255GAP3)
  S-adenosyl 3-(methylsulfanyl)propylamine + putrescine = S-methyl-5'-thioadenosine + spermidine + H(+) [RHEA:12721]
